Organism: Saccharum spontaneum
Source: MapMan bin assignment (PLAZA 5.0)

Genes assigned to this bin (9):
Sspon.05G0004030-3C, Sspon.04G0023330-1B, Sspon.05G0031350-1T, Sspon.05G0004030-2B, Sspon.05G0004030-4D, Sspon.05G0004030-1A, Sspon.05G0004030-1P, Sspon.04G0023330-2D, Sspon.05G0031350-2D

MapMan bin: Cellular respiration > oxidative phosphorylation > alternative NAD(P)H dehydrogenase activities > alternative oxidase (AOx)
Identifier: 2.4.2.2
Parent bin: Cellular respiration > oxidative phosphorylation > alternative NAD(P)H dehydrogenase activities
